One subsystem of EMBL GEMs Pseudoruegeria aquimaris CECT 7680, a genome-scale metabolic model of Pseudoruegeria aquimaris CECT 7680: 4 reactions and 3 genes.
The model file names no subsystems; reactions are grouped by the subsystem or pathway that their identifiers have in BiGG, VMH, KEGG or MetaCyc, so a group may be only a fragment of its pathway.

1. Adenylate kinase (d form)
   DAMP + DATP ⇌ 2 DADP  (cytosol)
   Genes: WP_085869050.1

2. Adenylate kinase
   CMP + CTP ⇌ 2 CDP  (cytosol)
   Genes: WP_085868449.1

3. Adenylate kinase
   CTP + DCMP ⇌ CDP + DCDP  (cytosol)
   Genes: WP_085868449.1

4. Sulfate adenylyltransferase, EC 2.7.7.4
   ATP + H+ + Sulfate → Adenosine 5'-phosphosulfate + Diphosphate  (cytosol)
   Genes: WP_085867122.1

Subsystem: Nucleotides